Molybdopterin biosynthesis in Clavibacter phaseoli

Class: Cofactor biosynthesis. Proteins placed by automatic annotation (unreviewed entries).

Member: molybdopterin molybdotransferase (EC 2.10.1.1). Genes: ITJ42_14045 (A0A8I0VDW5)
  adenylyl-molybdopterin + molybdate = Mo-molybdopterin + AMP + H(+) [RHEA:35047]
Member: GTP 3',8-cyclase (EC 4.1.99.22). Genes: moaA (ITJ42_14205, A0A8I0VDC6)
  GTP + AH2 + S-adenosyl-L-methionine = (8S)-3',8-cyclo-7,8-dihydroguanosine 5'-triphosphate + 5'-deoxyadenosine + L-methionine + A + H(+) [RHEA:49576]
Member: cyclic pyranopterin monophosphate synthase (EC 4.6.1.17). Genes: moaC (ITJ42_14040, A0A8I0SMB8)
  (8S)-3',8-cyclo-7,8-dihydroguanosine 5'-triphosphate = cyclic pyranopterin phosphate + diphosphate [RHEA:49580]
Other members. Genes: ITJ42_14035 (A0A8I0SD51)
